Ubiquinone biosynthesis in Candidatus Kinetoplastidibacterium stringomonadis TCC290E

Class: Cofactor biosynthesis. Proteins placed by automatic annotation (unreviewed entries).

Member: 4-hydroxybenzoate polyprenyltransferase (EC 2.5.1.39). Genes: ubiA (CONE_0132, M1LT01)
  all-trans-octaprenyl diphosphate + 4-hydroxybenzoate = 4-hydroxy-3-(all-trans-octaprenyl)benzoate + diphosphate [RHEA:27782]
Member: 2-methoxy-6-polyprenyl-1,4-benzoquinol methylase (EC 2.1.1.201); demethylmenaquinone methyltransferase (EC 2.1.1.163). Genes: ubiE (CONE_0271, M1LY39)
  a 2-methoxy-6-(all-trans-polyprenyl)benzene-1,4-diol + S-adenosyl-L-methionine = a 5-methoxy-2-methyl-3-(all-trans-polyprenyl)benzene-1,4-diol + S-adenosyl-L-homocysteine + H(+) [RHEA:28286]
  a 2-demethylmenaquinol + S-adenosyl-L-methionine = a menaquinol + S-adenosyl-L-homocysteine + H(+) [RHEA:42640]
Member: 3-demethylubiquinol 3-O-methyltransferase (EC 2.1.1.64); 2-polyprenyl-6-hydroxyphenol methylase (EC 2.1.1.222). Genes: ubiG (CONE_0676, M1LZ70)
  a 3-demethylubiquinol + S-adenosyl-L-methionine = a ubiquinol + S-adenosyl-L-homocysteine + H(+) [RHEA:44380]
  a 3-(all-trans-polyprenyl)benzene-1,2-diol + S-adenosyl-L-methionine = a 2-methoxy-6-(all-trans-polyprenyl)phenol + S-adenosyl-L-homocysteine + H(+) [RHEA:31411]
Member: 3-demethoxyubiquinol 3-hydroxylase (EC 1.14.99.60). Genes: coq7 (CONE_0306, M1L681)
  a 5-methoxy-2-methyl-3-(all-trans-polyprenyl)benzene-1,4-diol + AH2 + O2 = a 3-demethylubiquinol + A + H2O [RHEA:50908]
Other members. Genes: CONE_0276 (M1LR86), CONE_0255 (M1LY19)
